AGORA2 Escherichia coli IMT2125: Vitamin B2 metabolism
Organism: Escherichia coli IMT2125
14 reactions and 12 genes.

1. 3,4-Dihydroxy-2-butanone-4-phosphate synthase, EC 4.1.99.12
   D-ribulose 5-phosphate(2-) => 3,4-dihydroxy-2-butanone 4-phosphate + Formate + H+  (cytosol)
   Genes: 562.1188.3264_6.peg
   MetaNetX MNXR26412

2. riboflavin synthase, EC 2.5.1.9
   4-(1-D-Ribitylamino)-5-aminouracil + 3,4-dihydroxy-2-butanone 4-phosphate => 6,7-Dimethyl-8-(1-D-ribityl)lumazine + 2 H2O + phosphate  (cytosol)
   Genes: 562.1188.428_8.peg
   MetaNetX MNXR82301

3. riboflavin synthase, EC 2.5.1.9
   2 6,7-Dimethyl-8-(1-D-ribityl)lumazine => 4-(1-D-Ribitylamino)-5-aminouracil + Riboflavin  (cytosol)
   Genes: 562.1188.1740_10.peg
   MetaNetX MNXR84099

4. Riboflavin Kinase, EC 2.7.1.26
   ATP + Riboflavin => ADP + FMN + H+  (cytosol)
   Genes: 562.1188.22_17_19.peg
   KEGG R00549; MetaNetX MNXR103429

5. FMN Adenylyltransferase, EC 2.7.7.2
   ATP + FMN + H+ => FAD + Diphosphate  (cytosol)
   Genes: 562.1188.22_17_19.peg
   Rhea 17240; KEGG R00161; MetaNetX MNXR95501

6. FMN reductase, EC 1.5.1.29
   FMN + H+ + NADH => Reduced FMN + NAD+  (cytosol)
   Genes: BN17_RS16655
   MetaNetX MNXR69003

7. diaminohydroxyphosphoribosylaminopryrimidine deaminase (25drapp), EC 3.5.4.26
   2,5-Diamino-6-(ribosylamino)-4-(3H)-pyrimidinone 5-phosphate + H2O + H+ => 5-Amino-6-(5-phosphoribosylamino)uracil + Ammonium  (cytosol)
   Genes: 562.1188.427_2_5.peg

8. 5-amino-6-(5-phosphoribosylamino)uracil reductase, EC 1.1.1.193
   5-Amino-6-(5-phosphoribosylamino)uracil + H+ + NADPH => 5-Amino-6-(5-phosphoribitylamino)uracil + NADP+  (cytosol)
   Genes: 562.1188.427_2_5.peg
   MetaNetX MNXR745

9. pyrimidine phosphatase, EC 3.1.3.-
   5-Amino-6-(5-phosphoribitylamino)uracil + H2O => 4-(1-D-Ribitylamino)-5-aminouracil + phosphate  (cytosol)
   MetaNetX MNXR4352

10. Ferroxidase, EC 1.16.3.1
   4 Fe2+ + 4 H+ + O2 => 4 Fe3+ + 2 H2O  (cytosol)
   Genes: BN17_RS17545
   MetaNetX MNXR2250

11. GTP cyclohydrolase II, EC 3.5.4.25
   GTP + 3 H2O => 2,5-Diamino-6-hydroxy-4-(5-phosphoribosylamino)-pyrimidine + Formate + 2 H+ + Diphosphate  (cytosol)
   Genes: 562.1188.1365.peg
   MetaNetX MNXR2835

12. diaminohydroxyphosphoribosylaminopyrimidine deaminase, EC 3.5.4.26
   2,5-Diamino-6-hydroxy-4-(5-phosphoribosylamino)-pyrimidine + H2O + H+ => 5-Amino-6-(5-phosphoribosylamino)uracil + Ammonium  (cytosol)
   Genes: BN17_RS19335 and BN17_RS19335
   MetaNetX MNXR82287

13. GTP diphosphokinase, EC 2.7.6.5
   ATP + GTP => AMP + Guanosine 3-diphosphate 5-triphosphate + H+  (cytosol)
   Genes: BN17_RS07985 or BN17_RS03735
   MetaNetX MNXR69192

14. 5-Nucleotidase (dTMP), EC 3.1.3.35, 3.1.3.5, 3.1.3.89
   H2O + NMN => phosphate + N-Ribosylnicotinamide  (cytosol)
   Genes: BN17_RS01790
   MetaNetX MNXR15016